# O-Antigen nucleotide sugar biosynthesis - Streptococcus dentalis
KEGG pathway sden00541
Organism: Streptococcus dentalis (Prokaryotes > Bacteria > Bacilli > Streptococcus)
Derived from the reference map by orthology, which does not show that the pathway is active here.
Class: Metabolism > Glycan biosynthesis and metabolism

## dTDP-L-Rha biosynthesis, Glc-1P => dTDP-L-Rha (module M00793, complete in this genome)
Step 1: D-Glucose 1-phosphate => dTDP-glucose. dTTP + D-Glucose 1-phosphate <=> Diphosphate + dTDP-glucose (R02328, EC 2.7.7.24). Catalysed by glucose-1-phosphate thymidylyltransferase: rfbA (SM121_05605).
Step 2: dTDP-glucose => dTDP-4-oxo-6-deoxy-D-glucose. dTDP-glucose <=> dTDP-4-oxo-6-deoxy-D-glucose + H2O (R06513, EC 4.2.1.46). Catalysed by dTDP-glucose 4,6-dehydratase: rfbB (SM121_05615).
Step 3: dTDP-4-oxo-6-deoxy-D-glucose <=> dTDP-4-dehydro-beta-L-rhamnose (R06514, EC 5.1.3.13). Catalysed by dTDP-4-dehydrorhamnose 3,5-epimerase: SM121_05610.
Step 4: dTDP-4-dehydro-beta-L-rhamnose => dTDP-L-rhamnose. dTDP-L-rhamnose + NADP+ <=> dTDP-4-dehydro-beta-L-rhamnose + NADPH + H+ (R02777, EC 1.1.1.133). Catalysed by dTDP-4-dehydrorhamnose reductase: rfbD (SM121_07865).

## Further reactions
- UDP-N-acetyl-alpha-D-glucosamine <=> UDP-N-acetyl-D-mannosamine (R00420, EC 5.1.3.14). Catalysed by UDP-N-acetylglucosamine 2-epimerase (non-hydrolysing): wecB (SM121_01130), wecB (SM121_02695).
- N-Acetylneuraminate => N-Acetyl-D-mannosamine. N-Acetylneuraminate <=> N-Acetyl-D-mannosamine + Pyruvate (R01811, EC 4.1.3.3). Catalysed by N-acetylneuraminate lyase: SM121_01770.
- D-Glucose 1-phosphate <=> UDP-glucose. UTP + D-Glucose 1-phosphate <=> Diphosphate + UDP-glucose (R00289, EC 2.7.7.9). Catalysed by UTP--glucose-1-phosphate uridylyltransferase: galU (SM121_02950).
- N-Acetyl-alpha-D-glucosamine 1-phosphate => UDP-N-acetyl-alpha-D-glucosamine. UTP + N-Acetyl-alpha-D-glucosamine 1-phosphate <=> Diphosphate + UDP-N-acetyl-alpha-D-glucosamine (R00416, EC 2.7.7.23). Catalysed by bifunctional UDP-N-acetylglucosamine pyrophosphorylase / glucosamine-1-phosphate N-acetyltransferase: glmU (SM121_08570).

## Modules complete in this genome
- dTDP-L-Rha biosynthesis, Glc-1P => dTDP-L-Rha (M00793)
